# External stimuli response > symbiont > lipid biosynthesis

Organism: Glycine max
Source: MapMan bin assignment (PLAZA 5.0)

External stimuli response > symbiont > lipid biosynthesis > palmitoyl-ACP thioesterase (FatM) (2):
- LOC100799204 (palmitoyl-acyl carrier protein thioesterase, chloroplastic)
- LOC100818183 (palmitoyl-acyl carrier protein thioesterase, chloroplastic)

External stimuli response > symbiont > lipid biosynthesis > glycerol-3-phosphate acyl transferase (RAM2) (2):
LOC100802716, LOC100818246

Identifier: 26.10.3
Parent bin: External stimuli response > symbiont
Child terms with annotated genes: External stimuli response > symbiont > lipid biosynthesis > palmitoyl-ACP thioesterase (FatM) (2); External stimuli response > symbiont > lipid biosynthesis > glycerol-3-phosphate acyl transferase (RAM2) (2)
